Organism: Triticum urartu
Source: WheataCyc enzyme list, placed on PMN pathways by enzyme name (computationally predicted pathway/genome database)

Reaction steps:
1. (2E,6E)-farnesyl diphosphate + 3-methylbut-3-en-1-yl diphosphate => geranylgeranyl diphosphate + diphosphate (EC 2.5.1.29)
   enzyme: geranylgeranyl diphosphate synthase, encoded by TuG1812G0100004098.01, TuG1812G0600001022.01, TuG1812G0600001055.01, TuG1812S0002936500.01, TuG1812G0600002808.01, TuG1812G0300003016.01
2. geranylgeranyl diphosphate + NADPH + H+ => dihydrogeranylgeranyl diphosphate + NADP+ (EC 1.3.1)
   enzyme: geranylgeranyl diphosphate reductase, encoded by TuG1812G0600003334.01
3. dihydrogeranylgeranyl diphosphate + NADPH + H+ => tetrahydrogeranylgeranyl diphosphate + NADP+ (EC 1.3.1)
   no enzyme is linked to this step in the database
4. tetrahydrogeranylgeranyl diphosphate + NADPH + H+ => phytyl diphosphate + NADP+ (EC 1.3.1)
   no enzyme is linked to this step in the database
5. chorismate => isochorismate (EC 5.4.4.2)
   enzyme: isochorismate synthase, encoded by TuG1812G0500002187.01
6. H+ + isochorismate + 2-oxoglutarate => (1R,2S,5S,6S)-2-succinyl-5-enolpyruvyl-6-hydroxycyclohex-3-ene-1-carboxylate + CO2 (EC 2.2.1.9)
   enzyme: 2-succinyl-5-enolpyruvyl-6-hydroxy-3-cyclohexene-1-carboxylate synthase, encoded by TuG1812G0600001940.01
7. (1R,2S,5S,6S)-2-succinyl-5-enolpyruvyl-6-hydroxycyclohex-3-ene-1-carboxylate => (1R,6R)-6-hydroxy-2-succinylcyclohexa-2,4-diene-1-carboxylate + pyruvate (EC 4.2.99.20)
   enzyme: (1R,6R)-2-succinyl-6-hydroxy-2,4-cyclohexadiene-1-carboxylate synthase, encoded by TuG1812G0600001940.01
8. (1R,6R)-6-hydroxy-2-succinylcyclohexa-2,4-diene-1-carboxylate => 2-succinylbenzoate + H2O (EC 4.2.1.113)
   enzyme: o-succinylbenzoate synthase, encoded by TuG1812G0600001940.01
9. 2-succinylbenzoate + coenzyme A + ATP => 4-(2'-carboxyphenyl)-4-oxobutyryl-CoA + AMP + diphosphate (EC 6.2.1.26)
   no enzyme is linked to this step in the database
10. H+ + 4-(2'-carboxyphenyl)-4-oxobutyryl-CoA => 1,4-dihydroxy-2-naphthoyl-CoA + H2O (EC 4.1.3.36)
   enzyme: 1,4-dihydroxy-2-naphthoyl-CoA synthase, encoded by TuG1812G0300002839.01
11. 1,4-dihydroxy-2-naphthoyl-CoA + H2O => H+ + 1,4-dihydroxy-2-naphthoate + coenzyme A (EC 3.1.2.28)
   enzyme: 1,4-dihydroxy-2-naphthoyl-CoA hydrolase, encoded by TuG1812G0200005154.01, TuG1812G0300000836.01, TuG1812G0300000837.01, TuG1812G0600001940.01, TuG1812G0500000038.01, TuG1812G0100000999.01, TuG1812G0400000300.01, TuG1812G0400000316.01
12. 1,4-dihydroxy-2-naphthoate + an oxidized electron carrier => 2-carboxy-1,4-naphthoquinone + a reduced two electron carrier
   no enzyme is linked to this step in the database
13. 2-carboxy-1,4-naphthoquinone + phytyl diphosphate + H+ => demethylphylloquinone + diphosphate + CO2 (EC 2.5.1.130)
   enzyme: 1,4-dihydroxy-2-naphthoate phytyltransferase, encoded by TuG1812G0400003418.01
14. demethylphylloquinone + NADPH + H+ => demethylphylloquinol + NADP+ (EC 1.6.5.12)
   enzyme: demethylphylloquinone dehydrogenase, encoded by TuG1812G0600001237.01, TuG1812G0700001833.01
15. S-adenosyl-L-methionine + demethylphylloquinol => phylloquinol + S-adenosyl-L-homocysteine + H+ (EC 2.1.1.329)
   enzyme: demethylphylloquinol methyltransferase, encoded by TuG1812S0001405000.01, TuG1812G0200004132.01, TuG1812G0200004148.01

Genes (23): TuG1812G0100004098.01, TuG1812G0600001022.01, TuG1812G0600001055.01, TuG1812S0002936500.01, TuG1812G0600002808.01, TuG1812G0300003016.01, TuG1812G0600003334.01, TuG1812G0500002187.01, TuG1812G0600001940.01, TuG1812G0300002839.01, TuG1812G0200005154.01, TuG1812G0300000836.01, TuG1812G0300000837.01, TuG1812G0500000038.01, TuG1812G0100000999.01, TuG1812G0400000300.01, TuG1812G0400000316.01, TuG1812G0400003418.01, TuG1812G0600001237.01, TuG1812G0700001833.01, TuG1812S0001405000.01, TuG1812G0200004132.01, TuG1812G0200004148.01

Pathway name: superpathway of phylloquinol biosynthesis

Identifier: PWY-5863
Synonyms: superpathway of phylloquinone biosynthesis
Pathway class: Phylloquinol Biosynthesis
Sub-pathways: geranylgeranyl diphosphate biosynthesis; phytyl diphosphate biosynthesis; 2-carboxy-1,4-naphthoquinol biosynthesis; phylloquinol biosynthesis
Linked pathways: (2E,6E)-farnesyl diphosphate -> trans, trans-farnesyl diphosphate biosynthesis; chorismate -> chorismate biosynthesis I

Summary (from the reference record of this pathway):
General Background: Phylloquinone (vitamin K1, 2-methyl-3-phytyl-1,4-naphthoquinone) acts as the electron transfer cofactor A1 of photosystem I (PS I) in higher plants and cyanobacteria. In non-photosynthetic microbes the very similar compound a menaquinone plays an essential role in several anaerobic electron transport systems [PMID 8626063]. The chemical structure of menaquinone (vitamin K2) exhibits a partly unsaturated side chain consisting most often 7 prenyl units, whereas phylloquinone consists of a mostly saturated phytyl side chain of 4 units [PMID 15686525]. The biosynthesis of phylloquinone was studied in detail in the cyanobacterium Synechocystis sp. PCC 6803 and the genes encoding enzymes of this pathway were identified by comparison with genes encoding enzymes of the menaquinone biosynthetic pathway in Escherichia coli (see menaquinol-8 biosynthesis) [PMID 8626063]. With the isolation and functional confirmation of the homolog genes in Synechocystis encoding for MONOMER-13822, MONOMER-13896 [PMID 10722690], demethylphylloquinol methyltransferase [PMID 11772039], MONOMER-13897 and O-succinylbenzoate synthase, most of the enzymatic steps of the phylloquinone bisoynthesis have been determined and proven to be highly identical with those in the menaquinone biosynthesis. The biosynthesis of certain components of the multienzyme complex PS I (such as phylloquinone) in cyanobacteria and plants have been found to follow analogous routes, including corresponding enzymatic activities, reflecting the phylogenetic origin of PS I in photosynthetic microbes. About this Pathway: The enzymatic steps involved in the biosynthesis of phylloquinone in cyanobacteria and plants are almost identical to the biosynthetic route leading to the microbial complement menaquinone. The discernible step between phylloquinone and menaquinone biosynthesis is the prenylation of 1,4-dihydroxy-2-naphthoate (DHNA). The DHNA phytyltransferase catalyzes the attachment of a C-20 phytyl side chain leading to demethylphylloquinone [PMID 15686525], whereas microbial DHNA prenyltransferases attache a multiprenyl side chain, forming demethylmenaquinones. The length of the side chain varies among different species. It has been found that phylloquinone is not absolutely required for efficient electron transfer in PS I [PMID 10722690]. At least in Synechocystis sp. PCC 6803, benzoquinones such as plastoquinone-9, which usually act as secondary electron acceptors in PS II [PMID 11470786, 15681848], can efficiently replace phylloquinone in the A1-site of PS I as a one-electron cofactor. However, as shown in both Arabidopsis and Synechocystis sp. PCC 6803 mutants, the deficiency of phylloquinone causes distortions in the thylakoid structure of chloroplasts, decreases the content of PS I, and affects the functionality of PS II [PMID 15686525].
